Proteasomal Pup-dependent pathway in Corynebacterium falsenii

Class: Protein degradation. Proteins placed by automatic annotation (unreviewed entries).

Other members. Genes: pup (D3M95_03675, A0A418Q7Z4), pafA (D3M95_03670, A0A418Q8I3)
